One subsystem of iAZ900 (YeastsModels), a genome-scale metabolic model of Saccharomyces cerevisiae S288C: 43 reactions and 12 genes.

reaction | equation | compartment | EC | gene rule | PMID
acetyl CoA C acetyltransferase octanoyl CoA peroxisomal | 3 Oxodecanoyl CoA + Coenzyme A => Acetyl CoA + Octanoyl CoA n C80CoA | peroxisome | 2.3.1.16 | POT1 | -
fatty acid oxidation octanoyl CoA peroxisomal | 3 Coenzyme A + 3 H2O + 3 Nicotinamide adenine dinucleotide + 3 O2 + Octanoyl CoA n C80CoA => 4 Acetyl CoA + 3 H + 3 Hydrogen peroxide + 3 Nicotinamide adenine dinucleotide reduced | peroxisome | - | FOX2 and POT1 and POX1 | -
peroxisomal acyl CoA thioesterase | H2O + Octanoyl CoA n C80CoA => Coenzyme A + H + octanoate n C80 | peroxisome | - | TES1 | -
acetyl CoA C acyltransferase decanoyl CoA peroxisomal | 3 Oxododecanoyl CoA + Coenzyme A => Acetyl CoA + Decanoyl CoA n C100CoA | peroxisome | 2.3.1.16 | POT1 | -
acyl CoA oxidase decanoyl CoA peroxisomal | Decanoyl CoA n C100CoA + O2 => trans Dec 2 enoyl CoA + Hydrogen peroxide | peroxisome | 1.3.3.6 | POX1 | -
3 hydroxyacyl CoA dehydratase 3 hydroxydecanoyl CoA peroxisomal | S 3 Hydroxydecanoyl CoA <=> trans Dec 2 enoyl CoA + H2O | peroxisome | 4.2.1.17 | FOX2 | -
peroxisomal acyl CoA thioesterase | Decanoyl CoA n C100CoA + H2O => Coenzyme A + Decanoate n C100 + H | peroxisome | 3.1.2.2 | TES1 | -
acetyl CoA C acetyltransferase dodecanoyl peroxisomal | 3 Oxotetradecanoyl CoA + Coenzyme A => Acetyl CoA + Dodecanoyl CoA n C120CoA | peroxisome | 2.3.1.16 | POT1 | -
acyl CoA oxidase dodecanoyl CoA peroxisomal | Dodecanoyl CoA n C120CoA + O2 => trans Dodec 2 enoyl CoA + Hydrogen peroxide | peroxisome | 1.3.3.6 | POX1 | -
3 hydroxyacyl CoA dehydratase 3 hydroxydodecanoyl CoA peroxisomal | S 3 Hydroxydodecanoyl CoA <=> trans Dodec 2 enoyl CoA + H2O | peroxisome | 4.2.1.17 | FOX2 | -
peroxisomal acyl CoA thioesterase | Dodecanoyl CoA n C120CoA + H2O => Coenzyme A + Dodecanoate n C120 + H | peroxisome | 3.1.2.2 | TES1 | -
acetyl CoA acyltransferase tetradecanoyl CoA peroxisomal | 3 Oxohexadecanoyl CoA + Coenzyme A => Acetyl CoA + Tetradecanoyl CoA n C140CoA | peroxisome | 2.3.1.16 | POT1 | -
acyl CpA oxidase tetradecanoyl CoA peroxisomal | O2 + Tetradecanoyl CoA n C140CoA => Hydrogen peroxide + trans Tetradec 2 enoyl CoA | peroxisome | 1.3.3.6 | POX1 | -
3 hydroxyacyl CoA dehydratase 3 hydroxytetradecanoyl CoA peroxisomal | S 3 Hydroxytetradecanoyl CoA <=> H2O + trans Tetradec 2 enoyl CoA | peroxisome | 4.2.1.17 | FOX2 | -
peroxisomal acyl CoA thioesterase | H2O + Tetradecanoyl CoA n C140CoA => Coenzyme A + H + tetradecanoate n C140 | peroxisome | 3.1.2.2 | TES1 | -
acetyl CoA acyltransferase hexadecanoyl CoA peroxisomal | 3 Oxooctadecanoyl CoA + Coenzyme A => Acetyl CoA + Palmitoyl CoA n C160CoA | peroxisome | 2.3.1.16 | POT1 | -
acyl CoA oxidase hexadecanoyl CoA peroxisomal | O2 + Palmitoyl CoA n C160CoA => Hydrogen peroxide + trans Hexadec 2 enoyl CoA | peroxisome | 1.3.3.6 | POX1 | -
3 hydroxyacyl CoA dehydratase 3 hydroxyhexadecanoyl CoA peroxisomal | S 3 Hydroxyhexadecanoyl CoA <=> H2O + trans Hexadec 2 enoyl CoA | peroxisome | 4.2.1.17 | FOX2 | -
peroxisomal acyl CoA thioesterase | H2O + Palmitoyl CoA n C160CoA => Coenzyme A + H + Hexadecanoate n C160 | peroxisome | 3.1.2.2, 3.1.2.22 | TES1 | -
acyl CoA oxidase hexacanoyl CoA peroxisomal | Hexacosanoyl CoA n C260CoA + O2 => Hydrogen peroxide + trans Hexacos 2 enoyl CoA | peroxisome | 1.3.3.6 | POX1 | -
3 hydroxyacyl CoA dehydratase 3 hydroxyhexacosyl CoA peroxisomal | H2O + trans Hexacos 2 enoyl CoA <=> S 3 Hydroxyhexacosyl CoA | peroxisome | 4.2.1.17 | FOX2 | -
3 hydroxyacyl CoA dehydrogenase 3 oxohexacosyl CoA peroxisomal | S 3 Hydroxyhexacosyl CoA + Nicotinamide adenine dinucleotide <=> 3 Oxohexacosyl CoA + H + Nicotinamide adenine dinucleotide reduced | peroxisome | 1.1.1.35 | FOX2 | -
acetyl CoA acyltransferase tetracosanoyl CoA peroxisomal | 3 Oxohexacosyl CoA + Coenzyme A => Acetyl CoA + tetracosanoyl CoA n C240CoA | peroxisome | 2.3.1.16 | POT1 | -
fatty acid oxidation tetradecansoyl CoA peroxisomal | 3 Coenzyme A + 3 H2O + 3 Nicotinamide adenine dinucleotide + 3 O2 + tetracosanoyl CoA n C240CoA => 3 Acetyl CoA + 3 H + 3 Hydrogen peroxide + 3 Nicotinamide adenine dinucleotide reduced + Stearoyl CoA n C180CoA | peroxisome | - | FOX2 and POT1 and POX1 | -
acyl CoA oxidase octadecanoyl CoA peroxisomal | O2 + Stearoyl CoA n C180CoA => Hydrogen peroxide + trans Octadec 2 enoyl CoA | peroxisome | 1.3.3.6 | POX1 | -
3 hydroxyacyl CoA dehydratase 3 hydroxyoctadecanoyl CoA peroxisomal | S 3 Hydroxyoctadecanoyl CoA <=> H2O + trans Octadec 2 enoyl CoA | peroxisome | 4.2.1.17 | FOX2 | -
peroxisomal acyl CoA thioesterase | H2O + Stearoyl CoA n C180CoA => Coenzyme A + H + octadecanoate n C180 | peroxisome | 3.1.2.2 | TES1 | -
peroxisomal acyl CoA thioesterase | H2O + tetracosanoyl CoA n C240CoA => Coenzyme A + H + tetracosanoate n C240 | peroxisome | - | TES1 | -
fatty acid oxidation | 6 Coenzyme A + 6 H2O + 6 Nicotinamide adenine dinucleotide + Nicotinamide adenine dinucleotide phosphate reduced + 6 O2 + Tetradecenoyl CoA n C141CoA => 7 Acetyl CoA + 5 H + 6 Hydrogen peroxide + 6 Nicotinamide adenine dinucleotide reduced + Nicotinamide adenine dinucleotide phosphate | peroxisome | - | (ECI1 and FOX2 and POT1 and POX1 and SPS19) or (DCI1 and FOX2 and POT1 and POX1 and SPS19) or (DCI1 and ECI1 and FOX2 and POT1 and POX1 and SPS19) | -
Fatty acid oxidation | 6 Coenzyme A + 6 H2O + 6 Nicotinamide adenine dinucleotide + 5 O2 + Tetradecenoyl CoA n C141CoA => 7 Acetyl CoA + 6 H + 5 Hydrogen peroxide + 6 Nicotinamide adenine dinucleotide reduced | peroxisome | - | (ECI1 and FOX2 and POT1 and POX1) or (DCI1 and FOX2 and POT1 and POX1) | -
Fatty acid oxidation | 7 Coenzyme A + 7 H2O + Hexadecenoyl CoA n C161CoA + 7 Nicotinamide adenine dinucleotide + Nicotinamide adenine dinucleotide phosphate reduced + 7 O2 => 8 Acetyl CoA + 6 H + 7 Hydrogen peroxide + 7 Nicotinamide adenine dinucleotide reduced + Nicotinamide adenine dinucleotide phosphate | peroxisome | - | (ECI1 and FOX2 and POT1 and POX1 and SPS19) or (DCI1 and FOX2 and POT1 and POX1 and SPS19) or (DCI1 and ECI1 and FOX2 and POT1 and POX1 and SPS19) | -
Fatty acid oxidation | 7 Coenzyme A + 7 H2O + Hexadecenoyl CoA n C161CoA + 7 Nicotinamide adenine dinucleotide + 6 O2 => 8 Acetyl CoA + 7 H + 6 Hydrogen peroxide + 7 Nicotinamide adenine dinucleotide reduced | peroxisome | - | (ECI1 and FOX2 and POT1 and POX1) or (DCI1 and FOX2 and POT1 and POX1) | -
Fatty acid oxidation | 8 Coenzyme A + 8 H2O + 8 Nicotinamide adenine dinucleotide + Nicotinamide adenine dinucleotide phosphate reduced + 8 O2 + Octadecenoyl CoA n C181CoA => 9 Acetyl CoA + 7 H + 8 Hydrogen peroxide + 8 Nicotinamide adenine dinucleotide reduced + Nicotinamide adenine dinucleotide phosphate | peroxisome | - | (ECI1 and FOX2 and POT1 and POX1 and SPS19) or (DCI1 and FOX2 and POT1 and POX1 and SPS19) or (DCI1 and ECI1 and FOX2 and POT1 and POX1 and SPS19) | -
Fatty acid oxidation | 8 Coenzyme A + 8 H2O + 8 Nicotinamide adenine dinucleotide + 7 O2 + Octadecenoyl CoA n C181CoA => 9 Acetyl CoA + 8 H + 7 Hydrogen peroxide + 8 Nicotinamide adenine dinucleotide reduced | peroxisome | - | (ECI1 and FOX2 and POT1 and POX1) or (DCI1 and FOX2 and POT1 and POX1) | -
Fatty acid oxidation | 8 Coenzyme A + 8 H2O + 8 Nicotinamide adenine dinucleotide + 2 Nicotinamide adenine dinucleotide phosphate reduced + 8 O2 + Octadecynoyl CoA n C182CoA => 9 Acetyl CoA + 6 H + 8 Hydrogen peroxide + 8 Nicotinamide adenine dinucleotide reduced + 2 Nicotinamide adenine dinucleotide phosphate | peroxisome | - | (DCI1 and FOX2 and POT1 and POX1 and SPS19) or (ECI1 and FOX2 and POT1 and POX1 and SPS19) or (DCI1 and ECI1 and FOX2 and POT1 and POX1 and SPS19) | -
Fatty acid oxidation | 8 Coenzyme A + 8 H2O + 8 Nicotinamide adenine dinucleotide + Nicotinamide adenine dinucleotide phosphate reduced + 7 O2 + Octadecynoyl CoA n C182CoA => 9 Acetyl CoA + 7 H + 7 Hydrogen peroxide + 8 Nicotinamide adenine dinucleotide reduced + Nicotinamide adenine dinucleotide phosphate | peroxisome | - | (ECI1 and FOX2 and POT1 and POX1 and SPS19) or (DCI1 and FOX2 and POT1 and POX1 and SPS19) | -
Fatty acid oxidation | 8 Coenzyme A + 8 H2O + 8 Nicotinamide adenine dinucleotide + 6 O2 + Octadecynoyl CoA n C182CoA => 9 Acetyl CoA + 8 H + 6 Hydrogen peroxide + 8 Nicotinamide adenine dinucleotide reduced | peroxisome | - | (ECI1 and FOX2 and POT1 and POX1) or (DCI1 and FOX2 and POT1 and POX1) | -
3 hydroxyacyl CoA dehydrogenase 3 oxodecanoyl CoA peroxisomal | 3 Oxodecanoyl CoA + H + Nicotinamide adenine dinucleotide reduced <=> S 3 Hydroxydecanoyl CoA + Nicotinamide adenine dinucleotide | peroxisome | 1.1.1.35 | FOX2 | -
3 hydroxyacyl CoA dehydrogenase 3 oxodecanoyl CoA peroxisomal | 3 Oxododecanoyl CoA + H + Nicotinamide adenine dinucleotide reduced <=> S 3 Hydroxydodecanoyl CoA + Nicotinamide adenine dinucleotide | peroxisome | 1.1.1.35 | FOX2 | -
3 Hydroxyacyl CoA dehydrogenase 3 oxotetradecanoyl CoA peroxisomal | 3 Oxotetradecanoyl CoA + H + Nicotinamide adenine dinucleotide reduced <=> S 3 Hydroxytetradecanoyl CoA + Nicotinamide adenine dinucleotide | peroxisome | 1.1.1.35 | FOX2 | -
3 hydroxyacyl CoA dehydrogenase 3 oxohexadecanoyl CoA peroxisomal | 3 Oxohexadecanoyl CoA + H + Nicotinamide adenine dinucleotide reduced <=> S 3 Hydroxyhexadecanoyl CoA + Nicotinamide adenine dinucleotide | peroxisome | 1.1.1.35 | FOX2 | -
3 hydroxyacyl CoA dehydrogenase 3 oxooctadecanoyl CoA peroxisomal | 3 Oxooctadecanoyl CoA + H + Nicotinamide adenine dinucleotide reduced <=> S 3 Hydroxyoctadecanoyl CoA + Nicotinamide adenine dinucleotide | peroxisome | 1.1.1.35 | FOX2 | -
elmitaldehyde NADplus oxidoreductase | Hexadecanal + Nicotinamide adenine dinucleotide + H2O <=> Hexadecanoate n C160 + Nicotinamide adenine dinucleotide reduced + H | cytosol | 1.2.1.48 | ALD2 or ALD3 or ALD4 or ALD5 or ALD6 | -

Subsystem: Fatty Acid Degradation